Biosynthesis of vancomycin group antibiotics - Glycomyces sp. TRM65418
KEGG pathway gly01055
Organism: Glycomyces sp. TRM65418 (Prokaryotes > Bacteria > Actinomycetota > Glycomyces)
The steps and any description are KEGG's general ones. This genome's genes are matched to them by orthology.
Class: Metabolism > Metabolism of terpenoids and polyketides

Reactions:
- dTDP-glucose => dTDP-4-oxo-6-deoxy-D-glucose. dTDP-glucose <=> dTDP-4-oxo-6-deoxy-D-glucose + H2O (R06513, EC 4.2.1.46). Catalysed by dTDP-glucose 4,6-dehydratase: K3N28_23030.

Other genes on the map:
- K3N28_18315: glycosyltransferase [K16444; EC 2.4.1.310]
- K3N28_22670: glycosyltransferase [K16444; EC 2.4.1.310]
